A KEGG organism pathway
Organism: Klebsiella pneumoniae subsp. pneumoniae KPNIH30 (Prokaryotes > Bacteria > Enterobacteria > Klebsiella)
The steps and any description are KEGG's general ones. This genome's genes are matched to them by orthology.

Reaction sequence 1:
1. L-Valine <=> 3-Methyl-2-oxobutanoic acid. L-Valine + 2-Oxoglutarate <=> 3-Methyl-2-oxobutanoic acid + L-Glutamate (R01214, EC 2.6.1.42). Catalysed by branched-chain amino acid aminotransferase: KPNIH30_00635.
2. 3-Methyl-2-oxobutanoic acid => 2-Dehydropantoate. 5,10-Methylenetetrahydrofolate + 3-Methyl-2-oxobutanoic acid + H2O <=> Tetrahydrofolate + 2-Dehydropantoate (R01226, EC 2.1.2.11). Catalysed by 3-methyl-2-oxobutanoate hydroxymethyltransferase: panB (KPNIH30_04585).
3. 2-Dehydropantoate <=> (R)-Pantoate. (R)-Pantoate + NADP+ <=> 2-Dehydropantoate + NADPH + H+ (R02472, EC 1.1.1.169). Catalysed by 2-dehydropantoate 2-reductase: KPNIH30_05770, KPNIH30_12295.
4. New starting compound: L-Aspartate => beta-Alanine. L-Aspartate <=> beta-Alanine + CO2 (R00489, EC 4.1.1.11). Catalysed by aspartate 1-decarboxylase: KPNIH30_04575.
5. (R)-Pantoate + beta-Alanine => Pantothenate. ATP + (R)-Pantoate + beta-Alanine <=> AMP + Diphosphate + Pantothenate (R02473, EC 6.3.2.1). Catalysed by pantoate--beta-alanine ligase: panC (KPNIH30_04580).

Reaction sequence 2:
1. Pantothenate => D-4'-Phosphopantothenate. ATP + Pantothenate <=> ADP + D-4'-Phosphopantothenate (R03018, EC 2.7.1.33). Catalysed by type I pantothenate kinase: KPNIH30_01070.
2. D-4'-Phosphopantothenate => (R)-4'-Phosphopantothenoyl-L-cysteine. CTP + D-4'-Phosphopantothenate + L-Cysteine <=> CMP + Diphosphate + (R)-4'-Phosphopantothenoyl-L-cysteine (R04231, EC 6.3.2.5). Catalysed by phosphopantothenoylcysteine decarboxylase / phosphopantothenate---cysteine ligase: KPNIH30_25925.
3. (R)-4'-Phosphopantothenoyl-L-cysteine => Pantetheine 4'-phosphate. (R)-4'-Phosphopantothenoyl-L-cysteine <=> Pantetheine 4'-phosphate + CO2 (R03269, EC 4.1.1.36). Catalysed by phosphopantothenoylcysteine decarboxylase / phosphopantothenate---cysteine ligase: KPNIH30_25925.
4. Pantetheine 4'-phosphate <=> Dephospho-CoA. ATP + Pantetheine 4'-phosphate <=> Diphosphate + Dephospho-CoA (R03035, EC 2.7.7.3). Catalysed by pantetheine-phosphate adenylyltransferase: coaD (KPNIH30_25900).
5. Dephospho-CoA => CoA. ATP + Dephospho-CoA <=> ADP + CoA (R00130, EC 2.7.1.24). Catalysed by dephospho-CoA kinase: coaE (KPNIH30_04375).

Further reactions:
* Pantetheine 4'-phosphate <=> Dephospho-CoA. Dephospho-CoA + H2O <=> Pantetheine 4'-phosphate + AMP (R03036, EC 3.6.1.9). Catalysed by nucleoside triphosphate diphosphatase: mazG (KPNIH30_21120).
* CoA + Apo-[acyl-carrier protein] => Acyl-carrier protein + Adenosine 3',5'-bisphosphate. CoA + Apo-[acyl-carrier protein] <=> Adenosine 3',5'-bisphosphate + Acyl-carrier protein (R01625, EC 2.7.8.7). Catalysed by holo-[acyl-carrier protein] synthase: acpS (KPNIH30_20000); enterobactin synthetase component D / holo-[acyl-carrier protein] synthase: KPNIH30_07380.
* Acyl-carrier protein => Pantetheine 4'-phosphate + Apo-[acyl-carrier protein]. Acyl-carrier protein + H2O <=> Pantetheine 4'-phosphate + Apo-[acyl-carrier protein] (R01623, EC 3.1.4.14). Catalysed by acyl carrier protein phosphodiesterase: KPNIH30_05650.
* Pyruvate => (S)-2-Acetolactate. (S)-2-Acetolactate + CO2 <=> 2 Pyruvate (R00226, EC 2.2.1.6). Catalysed by acetolactate synthase I/II/III large subunit: KPNIH30_00625, KPNIH30_04255, KPNIH30_15480, KPNIH30_20910, KPNIH30_22290, KPNIH30_26430; acetolactate synthase I/III small subunit: ilvH (KPNIH30_04260), KPNIH30_26425; acetolactate synthase II small subunit: ilvM (KPNIH30_00630).
* (S)-2-Acetolactate => (R)-2,3-Dihydroxy-3-methylbutanoate. (R)-2,3-Dihydroxy-3-methylbutanoate + NADP+ <=> (S)-2-Acetolactate + NADPH + H+ (R04439, EC 1.1.1.86). Catalysed by ketol-acid reductoisomerase: KPNIH30_00655.
* (R)-2,3-Dihydroxy-3-methylbutanoate => 3-Methyl-2-oxobutanoic acid. (R)-2,3-Dihydroxy-3-methylbutanoate <=> 3-Methyl-2-oxobutanoic acid + H2O (R04441, EC 4.2.1.9). Catalysed by dihydroxy-acid dehydratase: KPNIH30_00640.
* 3-Ureidopropionate => beta-Alanine. 3-Ureidopropionate + H2O <=> beta-Alanine + CO2 + Ammonia (R00905, EC 3.5.1.6). Catalysed by beta-ureidopropionase / N-carbamoyl-L-amino-acid hydrolase: KPNIH30_09475.
* Pantetheine => Pantetheine 4'-phosphate. ATP + Pantetheine <=> ADP + Pantetheine 4'-phosphate (R02971, EC 2.7.1.33). Catalysed by type I pantothenate kinase: KPNIH30_01070.
* N-((R)-Pantothenoyl)-L-cysteine => (R)-4'-Phosphopantothenoyl-L-cysteine. ATP + N-((R)-Pantothenoyl)-L-cysteine <=> ADP + (R)-4'-Phosphopantothenoyl-L-cysteine (R04391, EC 2.7.1.33). Catalysed by type I pantothenate kinase: KPNIH30_01070.

Other genes on the map:
* /: holo-[acyl-carrier protein] synthase [EC:6.3.2.14 2.7.8.7]

Compounds on the reference map, across all species:
CoA; Pyruvate; L-Aspartate; Adenosine 3',5'-bisphosphate; L-Cysteine; beta-Alanine; Uracil; 3-Methyl-2-oxobutanoic acid; L-Valine; Acyl-carrier protein; 5,6-Dihydrouracil; (R)-Pantoate; Spermine; Pantetheine; Pantothenate; Dephospho-CoA; 2-Dehydropantoate; (R)-4-Dehydropantoate; (R)-3,3-Dimethylmalate; Pantetheine 4'-phosphate; 3-Ureidopropionate; D-4'-Phosphopantothenate; Apo-[acyl-carrier protein]; N-((R)-Pantothenoyl)-L-cysteine; (R)-2,3-Dihydroxy-3-methylbutanoate; (R)-4'-Phosphopantothenoyl-L-cysteine; 3-Aminopropanal; Pantothenol; (S)-2-Acetolactate; (R)-4-Phosphopantoate

The pathway described above: Pantothenate and CoA biosynthesis - Klebsiella pneumoniae subsp. pneumoniae KPNIH30
KEGG pathway kpw00770
Class: Metabolism > Metabolism of cofactors and vitamins

Modules complete in this genome:
* Valine/isoleucine biosynthesis, pyruvate => valine / 2-oxobutanoate => isoleucine (M00019)
* Pantothenate biosynthesis, valine/L-aspartate => pantothenate (M00119)
* Coenzyme A biosynthesis, pantothenate => CoA (M00120)

Related pathways:
* Glycolysis / Gluconeogenesis; Pyrimidine metabolism; Alanine, aspartate and glutamate metabolism; Cysteine and methionine metabolism; Arginine and proline metabolism; beta-Alanine metabolism; Propanoate metabolism
